# Biotin metabolism - Longicatena caecimuris
KEGG pathway lcg00780
Organism: Longicatena caecimuris (Prokaryotes > Bacteria > other Bacillota > Longicatena)
Genes are placed on KEGG's reference pathway by orthology. The organism may not use every step.
Class: Metabolism > Metabolism of cofactors and vitamins

Biotin (vitamin H or vitamin B7) is the essential cofactor of biotin-dependent carboxylases, such as pyruvate carboxylase and acetyl-CoA carboxylase. Mammals cannot synthesize biotin, while in bacteria, fungi, and plants it is synthesized from pimelate thioester through different pathways. In E. coli and many organisms, pimelate thioester is derived from malonyl-ACP. The pathway starts with the methylation to malonyl-ACP methyl ester, followed by the fatty acid chain elongation cycle to form pimeloyl-ACP methyl ester, which is then demethylated to form pimeloyl-ACP. Pimeloyl-ACP is converted to biotin through the final four steps in the biotin bicyclic ring assembly, which are conserved among biotin-producing organisms. In B. subtilis, biotin is derived from pimeloyl-ACP formed by oxidative cleavage of long-chain acyl-ACPs. Some bacteria synthesize biotin from pimeloyl-CoA derived from pimelate. Biotin is covalently attached to biotin-dependent carboxylase by biotin protein ligase, also known as holocarboxylase synthase in mammals, to form an active holocarboxylase. After degradation of the biotinylated carboxylase into biocytin, it is further degraded by biotinidase to release free biotin, which is recycled in holocarboxylase synthesis. Biotin is catabolized by beta-oxidation of the valeric acid side chain or oxidation of sulfur in the heterocyclic ring.

Pimeloyl-ACP biosynthesis, BioC-BioH pathway, malonyl-ACP => pimeloyl-ACP (module M00572, partly present)
1) Malonyl-[acyl-carrier protein] => Malonyl-[acp] methyl ester. Reaction R09543. No gene is listed for this step.
2) Malonyl-[acp] methyl ester => 3-Ketoglutaryl-[acp] methyl ester. Malonyl-[acp] methyl ester + Malonyl-[acyl-carrier protein] <=> 3-Ketoglutaryl-[acp] methyl ester + CO2 + Acyl-carrier protein (R10115, EC 2.3.1.179). Catalysed by 3-oxoacyl-[acyl-carrier-protein] synthase II: fabF (L3BBH23_21500).
3) 3-Ketoglutaryl-[acp] methyl ester => 3-Hydroxyglutaryl-[acp] methyl ester. 3-Ketoglutaryl-[acp] methyl ester + NADPH + H+ <=> 3-Hydroxyglutaryl-[acp] methyl ester + NADP+ (R10116, EC 1.1.1.100). Catalysed by 3-oxoacyl-[acyl-carrier protein] reductase: fabG (L3BBH23_21510).
4) 3-Hydroxyglutaryl-[acp] methyl ester => Enoylglutaryl-[acp] methyl ester. 3-Hydroxyglutaryl-[acp] methyl ester <=> Enoylglutaryl-[acp] methyl ester + H2O (R10117, EC 4.2.1.59). Catalysed by 3-hydroxyacyl-[acyl-carrier-protein] dehydratase: fabZ (L3BBH23_21490).
5) Enoylglutaryl-[acp] methyl ester => Glutaryl-[acp] methyl ester. Reaction R10118. No gene is listed for this step.
6) Glutaryl-[acp] methyl ester => 3-Ketopimeloyl-[acp] methyl ester. Glutaryl-[acp] methyl ester + Malonyl-[acyl-carrier protein] <=> 3-Ketopimeloyl-[acp] methyl ester + CO2 + Acyl-carrier protein (R10119, EC 2.3.1.179). Catalysed by 3-oxoacyl-[acyl-carrier-protein] synthase II: fabF.
7) 3-Ketopimeloyl-[acp] methyl ester => 3-Hydroxypimeloyl-[acp] methyl ester. 3-Ketopimeloyl-[acp] methyl ester + NADPH + H+ <=> 3-Hydroxypimeloyl-[acp] methyl ester + NADP+ (R10120, EC 1.1.1.100). Catalysed by 3-oxoacyl-[acyl-carrier protein] reductase: fabG.
8) 3-Hydroxypimeloyl-[acp] methyl ester => Enoylpimeloyl-[acp] methyl ester. 3-Hydroxypimeloyl-[acp] methyl ester <=> Enoylpimeloyl-[acp] methyl ester + H2O (R10121, EC 4.2.1.59). Catalysed by 3-hydroxyacyl-[acyl-carrier-protein] dehydratase: fabZ.
9) Enoylpimeloyl-[acp] methyl ester => Pimeloyl-[acyl-carrier protein] methyl ester. Reaction R10122. No gene is listed for this step.
10) Pimeloyl-[acyl-carrier protein] methyl ester => Pimeloyl-[acyl-carrier protein]. Reaction R09725. No gene is listed for this step.

Further reactions
* Biotin => Biotinyl-5'-AMP. ATP + Biotin <=> Diphosphate + Biotinyl-5'-AMP (R01074, EC 6.3.4.15). Catalysed by BirA family transcriptional regulator, biotin operon repressor / biotin---[acetyl-CoA-carboxylase] ligase: L3BBH23_21480.
* Biotinyl-5'-AMP => Holo-[carboxylase]. Biotinyl-5'-AMP + Apo-[carboxylase] <=> AMP + Holo-[carboxylase] (R05145, EC 6.3.4.15). Catalysed by BirA family transcriptional regulator, biotin operon repressor / biotin---[acetyl-CoA-carboxylase] ligase: L3BBH23_21480.
